Pentose and glucuronate interconversions - Enterobacter cloacae ECNIH5
KEGG pathway ecli00040
Organism: Enterobacter cloacae ECNIH5 (Prokaryotes > Bacteria > Enterobacteria > Enterobacter)
Derived from the reference map by orthology, which does not show that the pathway is active here.
Class: Metabolism > Carbohydrate metabolism

Glucuronate degradation, glucuronate => pyruvate + glyceraldehyde-3P (module M00061, complete in this genome):
(1) D-Glucuronate <=> D-Fructuronate (R01482, EC 5.3.1.12). Catalysed by glucuronate isomerase: ECNIH5_18875.
(2) D-Fructuronate <=> D-Mannonate. D-Mannonate + NAD+ <=> D-Fructuronate + NADH + H+ (R02454, EC 1.1.1.57). Catalysed by fructuronate reductase: ECNIH5_09880.
(3) D-Mannonate <=> 2-Dehydro-3-deoxy-D-gluconate. D-Mannonate <=> 2-Dehydro-3-deoxy-D-gluconate + H2O (R05606, EC 4.2.1.8). Catalysed by mannonate dehydratase: ECNIH5_14600; mannonate dehydratase: ECNIH5_09865.
(4) 2-Dehydro-3-deoxy-D-gluconate <=> 2-Dehydro-3-deoxy-6-phospho-D-gluconate. ATP + 2-Dehydro-3-deoxy-D-gluconate <=> ADP + 2-Dehydro-3-deoxy-6-phospho-D-gluconate (R01541, EC 2.7.1.45). Catalysed by 2-dehydro-3-deoxygluconokinase: ECNIH5_01280, ECNIH5_20910.
(5) 2-Dehydro-3-deoxy-6-phospho-D-gluconate <=> Pyruvate + D-Glyceraldehyde 3-phosphate. 2-Dehydro-3-deoxy-6-phospho-D-gluconate <=> D-Glyceraldehyde 3-phosphate + Pyruvate (R05605, EC 4.1.2.14). Catalysed by 2-dehydro-3-deoxyphosphogluconate aldolase / (4S)-4-hydroxy-2-oxoglutarate aldolase: ECNIH5_12910.

Galacturonate degradation, bacteria, galacturonate => pyruvate + glyceraldehyde-3P (module M00631, complete in this genome):
(1) D-Galacturonate <=> D-Tagaturonate (R01983, EC 5.3.1.12). Catalysed by glucuronate isomerase: ECNIH5_18875.
(2) D-Tagaturonate => D-Altronate. D-Altronate + NAD+ <=> D-Tagaturonate + NADH + H+ (R02555, EC 1.1.1.58). Catalysed by tagaturonate reductase: ECNIH5_11195.
(3) D-Altronate => 2-Dehydro-3-deoxy-D-gluconate. D-Altronate <=> 2-Dehydro-3-deoxy-D-gluconate + H2O (R01540, EC 4.2.1.7). Catalysed by altronate hydrolase: ECNIH5_18870.
(4) 2-Dehydro-3-deoxy-D-gluconate <=> 2-Dehydro-3-deoxy-6-phospho-D-gluconate. Reaction R01541 (ECNIH5_01280, ECNIH5_20910), as in step 4 of module M00061.
(5) 2-Dehydro-3-deoxy-6-phospho-D-gluconate <=> Pyruvate + D-Glyceraldehyde 3-phosphate. Reaction R05605 (ECNIH5_12910), as in step 5 of module M00061.

Further reactions:
UDP-glucose <=> UDP-glucuronate. UDP-glucose + H2O + 2 NAD+ <=> UDP-glucuronate + 2 NADH + 2 H+ (R00286, EC 1.1.1.22). Catalysed by UDPglucose 6-dehydrogenase: ECNIH5_13945.
D-Xylulose <=> D-Xylulose 5-phosphate. ATP + D-Xylulose <=> ADP + D-Xylulose 5-phosphate (R01639, EC 2.7.1.17). Catalysed by xylulokinase: ECNIH5_21060.
Pectin => Pectate. Pectin + n H2O <=> n Methanol + Pectate (R02362, EC 3.1.1.11). Catalysed by pectinesterase: ECNIH5_06585.
D-Glucose 1-phosphate => UDP-glucose. UTP + D-Glucose 1-phosphate <=> Diphosphate + UDP-glucose (R00289, EC 2.7.7.9). Catalysed by UTP--glucose-1-phosphate uridylyltransferase: ECNIH5_11945, ECNIH5_14025.
L-Gulonate <=> D-Fructuronate. L-Gulonate + NAD+ <=> D-Fructuronate + NADH + H+ (R10848, EC 1.1.1.380). Catalysed by L-gulonate 5-dehydrogenase: ECNIH5_09870.
3-Dehydro-L-gulonate <=> (4R,5S)-4,5,6-Trihydroxy-2,3-dioxohexanoate. 3-Dehydro-L-gulonate + NAD+ <=> (4R,5S)-4,5,6-Trihydroxy-2,3-dioxohexanoate + NADH + H+ (R02637, EC 1.1.1.130). Catalysed by 3-dehydro-L-gulonate 2-dehydrogenase: ECNIH5_21115.
3-Dehydro-L-gulonate <=> (4R,5S)-4,5,6-Trihydroxy-2,3-dioxohexanoate. 3-Dehydro-L-gulonate + NADP+ <=> (4R,5S)-4,5,6-Trihydroxy-2,3-dioxohexanoate + NADPH + H+ (R02639, EC 1.1.1.130). Catalysed by 3-dehydro-L-gulonate 2-dehydrogenase: ECNIH5_21115.
3-Dehydro-L-gulonate => 3-Dehydro-L-gulonate 6-phosphate. 3-Dehydro-L-gulonate + ATP <=> 3-Dehydro-L-gulonate 6-phosphate + ADP (R07127, EC 2.7.1.53). Catalysed by L-xylulokinase: ECNIH5_21135.
3-Dehydro-L-gulonate 6-phosphate => L-Xylulose 5-phosphate. 3-Dehydro-L-gulonate 6-phosphate + H+ <=> L-Xylulose 5-phosphate + CO2 (R07125, EC 4.1.1.85). Catalysed by 3-dehydro-L-gulonate-6-phosphate decarboxylase: ulaD (ECNIH5_02365), sgbH (ECNIH5_21140).
L-Xylulose <=> L-Xylulose 5-phosphate. ATP + L-Xylulose <=> ADP + L-Xylulose 5-phosphate (R01901, EC 2.7.1.53). Catalysed by L-xylulokinase: ECNIH5_21135.
L-Xylulose <=> L-Xylulose 1-phosphate. ATP + L-Xylulose <=> ADP + L-Xylulose 1-phosphate (R01902, EC 2.7.1.5). Catalysed by rhamnulokinase: ECNIH5_21595.
L-Xylulose 1-phosphate <=> Glycerone phosphate + Glycolaldehyde (R01785, EC 4.1.2.19). Catalysed by rhamnulose-1-phosphate aldolase: ECNIH5_21605.
D-Xylonate <=> 2-Dehydro-3-deoxy-D-xylonate. D-Xylonate <=> 2-Dehydro-3-deoxy-D-xylonate + H2O (R02429, EC 4.2.1.82). Catalysed by xylonate dehydratase: ECNIH5_02705.
2-Dehydro-3-deoxy-D-xylonate <=> Pyruvate. 2-Dehydro-3-deoxy-D-xylonate <=> Pyruvate + Glycolaldehyde (R01782, EC 4.1.2.28). Catalysed by 2-dehydro-3-deoxy-D-pentonate aldolase: ECNIH5_02700.
D-Xylose <=> D-Xylulose (R01432, EC 5.3.1.5). Catalysed by xylose isomerase: ECNIH5_21065.
D-Xylulose <=> D-Lyxose (R01898, EC 5.3.1.15). Catalysed by D-lyxose ketol-isomerase: ECNIH5_01890.
4-(4-Deoxy-alpha-D-gluc-4-enuronosyl)-D-galacturonate => 5-Dehydro-4-deoxy-D-glucuronate. 4-(4-Deoxy-alpha-D-gluc-4-enuronosyl)-D-galacturonate <=> 2 5-Dehydro-4-deoxy-D-glucuronate (R04382, EC 4.2.2.6). Catalysed by oligogalacturonide lyase: ECNIH5_17370.
5-Dehydro-4-deoxy-D-glucuronate <=> (4S)-4,6-Dihydroxy-2,5-dioxohexanoate (R04383, EC 5.3.1.17). Catalysed by 4-deoxy-L-threo-5-hexosulose-uronate ketol-isomerase: ECNIH5_17365.
Digalacturonate => 4-Deoxy-L-threo-hex-4-enopyranuronate. Digalacturonate <=> 4-Deoxy-L-threo-hex-4-enopyranuronate + D-Galacturonate (R13198, EC 4.2.2.6). Catalysed by oligogalacturonide lyase: ECNIH5_17370.
4-Deoxy-L-threo-hex-4-enopyranuronate <=> 5-Dehydro-4-deoxy-D-glucuronate (R13196, EC 4.2.99.25). Catalysed by unsaturated pyranuronate lyase: ECNIH5_17325.
2-Dehydro-3-deoxy-D-gluconate <=> (4S)-4,6-Dihydroxy-2,5-dioxohexanoate. 2-Dehydro-3-deoxy-D-gluconate + NAD+ <=> (4S)-4,6-Dihydroxy-2,5-dioxohexanoate + NADH + H+ (R01542, EC 1.1.1.127). Catalysed by 2-dehydro-3-deoxy-D-gluconate 5-dehydrogenase: ECNIH5_08795, ECNIH5_17360.
D-Ribulose 5-phosphate <=> D-Xylulose 5-phosphate (R01529, EC 5.1.3.1). Catalysed by ribulose-phosphate 3-epimerase: ECNIH5_20250.
D-Arabinose <=> D-Ribulose (R01577, EC 5.3.1.3). Catalysed by L-fucose/D-arabinose isomerase: fucI (ECNIH5_04950).
D-Ribulose <=> D-Ribulose 5-phosphate. ATP + D-Ribulose <=> ADP + D-Ribulose 5-phosphate (R01526, EC 2.7.1.16, 2.7.1.47). Catalysed by L-ribulokinase: ECNIH5_03535; D-ribulokinase: ECNIH5_04930.
D-Ribulose => D-Ribulose 1-phosphate. ATP + D-Ribulose <=> ADP + D-Ribulose 1-phosphate (R12695, EC 2.7.1.51). Catalysed by L-fuculokinase: ECNIH5_04955.
D-Ribulose 1-phosphate <=> Glycerone phosphate + Glycolaldehyde (R12696, EC 4.1.2.17). Catalysed by L-fuculose-phosphate aldolase: ECNIH5_04920.
L-Arabinose <=> L-Ribulose (R01761, EC 5.3.1.4). Catalysed by L-arabinose isomerase: ECNIH5_03530.
L-Ribulose <=> L-Ribulose 5-phosphate. ATP + L-Ribulose <=> ADP + L-Ribulose 5-phosphate (R02439, EC 2.7.1.16). Catalysed by L-ribulokinase: ECNIH5_03535.
L-Ribulose 5-phosphate <=> L-Xylulose 5-phosphate (R03244, EC 5.1.3.22). Catalysed by L-ribulose-5-phosphate 3-epimerase: ECNIH5_02370, ECNIH5_21145.
L-Ribulose 5-phosphate <=> D-Xylulose 5-phosphate (R05850, EC 5.1.3.4). Catalysed by L-ribulose-5-phosphate 4-epimerase: araD (ECNIH5_02375), araD (ECNIH5_03525), araD (ECNIH5_21150).

Modules complete in this genome:
Glucuronate degradation, glucuronate => pyruvate + glyceraldehyde-3P (M00061)
Galacturonate degradation, bacteria, galacturonate => pyruvate + glyceraldehyde-3P (M00631)
